Glycerophospholipid metabolism - Halocella sp. SP3-1
KEGG pathway hals00564
Organism: Halocella sp. SP3-1 (Prokaryotes > Bacteria > Clostridia > Halocella)
Genes are placed on KEGG's reference pathway by orthology. The organism may not use every step.
Class: Metabolism > Lipid metabolism

[Reactions]
  Phosphatidate => CDP-diacylglycerol. CTP + Phosphatidate <=> Diphosphate + CDP-diacylglycerol (R01799, EC 2.7.7.41). Catalysed by phosphatidate cytidylyltransferase: D7D81_13670.
  1,2-Diacyl-sn-glycerol => Phosphatidate. ATP + 1,2-Diacyl-sn-glycerol <=> ADP + Phosphatidate (R02240, EC 2.7.1.107). Catalysed by diacylglycerol kinase (ATP): D7D81_10680.
  sn-Glycero-3-phosphocholine => sn-Glycerol 3-phosphate + Choline. sn-Glycero-3-phosphocholine + H2O <=> Choline + sn-Glycerol 3-phosphate (R01030, EC 3.1.4.46). Catalysed by glycerophosphoryl diester phosphodiesterase: D7D81_02945.
  sn-Glycerol 3-phosphate <=> Glycerone phosphate. sn-Glycerol 3-phosphate + NAD+ <=> Glycerone phosphate + NADH + H+ (R00842, EC 1.1.1.94). Catalysed by glycerol-3-phosphate dehydrogenase (NAD(P)+): D7D81_12550.
  1-Acyl-sn-glycerol 3-phosphate => Phosphatidate. Phosphatidate + CoA <=> 1-Acyl-sn-glycerol 3-phosphate + Acyl-CoA (R02241, EC 2.3.1.51). Catalysed by 1-acyl-sn-glycerol-3-phosphate acyltransferase: D7D81_12495.
  sn-Glycerol 3-phosphate <=> Glycerone phosphate. sn-Glycerol 3-phosphate + NADP+ <=> Glycerone phosphate + NADPH + H+ (R00844, EC 1.1.1.94). Catalysed by glycerol-3-phosphate dehydrogenase (NAD(P)+): D7D81_12550.
  sn-Glycerol 3-phosphate <=> Glycerone phosphate. sn-Glycerol 3-phosphate + FAD <=> Glycerone phosphate + FADH2 (R00848, EC 1.1.5.3). Catalysed by glycerol-3-phosphate dehydrogenase: D7D81_01770, D7D81_09430.
  sn-Glycerol 3-phosphate => CDP-glycerol. CTP + sn-Glycerol 3-phosphate <=> Diphosphate + CDP-glycerol (R00856, EC 2.7.7.39). Catalysed by glycerol-3-phosphate cytidylyltransferase: D7D81_02030.
  sn-Glycerol 3-phosphate => 1-Acyl-sn-glycerol 3-phosphate. Acyl phosphate + sn-Glycerol 3-phosphate <=> 1-Acyl-sn-glycerol 3-phosphate + Orthophosphate (R12241, EC 2.3.1.275). Catalysed by acyl phosphate:glycerol-3-phosphate acyltransferase: plsY (D7D81_12545).
  Ethanolamine <=> Acetaldehyde. Ethanolamine <=> Acetaldehyde + Ammonia (R00749, EC 4.3.1.7). Catalysed by ethanolamine ammonia-lyase large subunit: D7D81_08610; ethanolamine ammonia-lyase small subunit: eutC (D7D81_08615); ethanolamine utilization protein EutA: D7D81_08605.
  sn-Glycero-3-phosphoethanolamine => Ethanolamine + sn-Glycerol 3-phosphate. sn-Glycero-3-phosphoethanolamine + H2O <=> Ethanolamine + sn-Glycerol 3-phosphate (R01470, EC 3.1.4.46). Catalysed by glycerophosphoryl diester phosphodiesterase: D7D81_02945.
  CDP-diacylglycerol => Phosphatidylglycerophosphate. CDP-diacylglycerol + sn-Glycerol 3-phosphate <=> CMP + Phosphatidylglycerophosphate (R01801, EC 2.7.8.5). Catalysed by CDP-diacylglycerol---glycerol-3-phosphate 3-phosphatidyltransferase: pgsA (D7D81_13235).
  Phosphatidylglycerophosphate => Phosphatidylglycerol. Phosphatidylglycerophosphate + H2O <=> Phosphatidylglycerol + Orthophosphate (R02029, EC 3.1.3.27). Catalysed by phosphatidylglycerophosphatase: D7D81_14500.
  CDP-diacylglycerol + Phosphatidylglycerol => Cardiolipin. Phosphatidylglycerol + CDP-diacylglycerol <=> Cardiolipin + CMP (R02030, EC 2.7.8.41). Catalysed by cardiolipin synthase (CMP-forming): D7D81_12585, D7D81_12650.
